# Fructose and mannose metabolism - Trichoderma asperellum
KEGG pathway tasp00051
Organism: Trichoderma asperellum (Eukaryotes > Fungi > Ascomycetes > Sordariomycetes)
Derived from the reference map by orthology, which does not show that the pathway is active here.
Class: Metabolism > Carbohydrate metabolism

[GDP-Man biosynthesis, Man => GDP-Man (module M01015, complete in this genome)]
1. D-Mannose => D-Mannose 6-phosphate. ATP + D-Mannose <=> ADP + D-Mannose 6-phosphate (R01326, EC 2.7.1.1). Catalysed by hexokinase: TrAFT101_002662 (36607648), TrAFT101_010243 (36612307), TrAFT101_001631 (36613471).
2. D-Mannose 6-phosphate <=> D-Mannose 1-phosphate (R01818, EC 5.4.2.8). Catalysed by phosphomannomutase: PMM1 (36610566).
3. D-Mannose 1-phosphate => GDP-mannose. GTP + D-Mannose 1-phosphate <=> Diphosphate + GDP-mannose (R00885, EC 2.7.7.13). Catalysed by mannose-1-phosphate guanylyltransferase: TrAFT101_006528 (36616820), MPG1 (36617821); mannose-1-phosphate guanylyltransferase: TrAFT101_007895 (36614282).

[Further reactions]
  D-Fructose 6-phosphate <=> D-Mannose 6-phosphate. D-Mannose 6-phosphate <=> D-Fructose 6-phosphate (R00772, EC 5.3.1.8). Catalysed by mannose-6-phosphate isomerase: TrAFT101_003863 (36607132), TrAFT101_006329 (90966698).
  D-Fructose => D-Fructose 6-phosphate. ATP + D-Fructose <=> ADP + D-Fructose 6-phosphate (R00760, EC 2.7.1.1). Catalysed by hexokinase: TrAFT101_002662, TrAFT101_010243, TrAFT101_001631.
  D-Fructose 6-phosphate => D-Fructose 1,6-bisphosphate. ATP + D-Fructose 6-phosphate <=> ADP + D-Fructose 1,6-bisphosphate (R00756, EC 2.7.1.11). Catalysed by 6-phosphofructokinase 1: TrAFT101_009931 (36608389).
  D-Fructose 1,6-bisphosphate => D-Fructose 6-phosphate. D-Fructose 1,6-bisphosphate + H2O <=> D-Fructose 6-phosphate + Orthophosphate (R00762, EC 3.1.3.11). Catalysed by fructose-1,6-bisphosphatase I: TrAFT101_001449 (36611874).
  D-Fructose 1,6-bisphosphate <=> D-Glyceraldehyde 3-phosphate. D-Fructose 1,6-bisphosphate <=> Glycerone phosphate + D-Glyceraldehyde 3-phosphate (R01068, EC 4.1.2.13). Catalysed by fructose-bisphosphate aldolase, class II: TrAFT101_006693 (36615226).
  D-Glyceraldehyde 3-phosphate <=> Glycerone phosphate (R01015, EC 5.3.1.1). Catalysed by triosephosphate isomerase (TIM): TrAFT101_006759 (36610332), TPI1 (36614044).
  D-Fructose 6-phosphate => beta-D-Fructose 2,6-bisphosphate. ATP + D-Fructose 6-phosphate <=> ADP + beta-D-Fructose 2,6-bisphosphate (R13202, EC 2.7.1.105). Catalysed by 6-phosphofructo-2-kinase: TrAFT101_004981 (36608744).
  beta-D-Fructose 2,6-bisphosphate => D-Fructose 6-phosphate. beta-D-Fructose 2,6-bisphosphate + H2O <=> D-Fructose 6-phosphate + Orthophosphate (R00763, EC 3.1.3.46). Catalysed by 6-phosphofructo-2-kinase / fructose-2,6-biphosphatase 2: TrAFT101_010130 (36613760); 6-phosphofructo-2-kinase / fructose-2,6-biphosphatase 4: TrAFT101_008847 (36618008).
  D-Fructose => D-Fructose 1-phosphate. ATP + D-Fructose <=> ADP + D-Fructose 1-phosphate (R00866, EC 2.7.1.3). Catalysed by ketohexokinase: TrAFT101_008937 (36616227).
  D-Fructose 1-phosphate <=> Glycerone phosphate + D-Glyceraldehyde (R02568, EC 4.1.2.13). Catalysed by fructose-bisphosphate aldolase, class II: TrAFT101_006693.
  D-Glyceraldehyde => D-Glyceraldehyde 3-phosphate. ATP + D-Glyceraldehyde <=> ADP + D-Glyceraldehyde 3-phosphate (R01059, EC 2.7.1.28). Catalysed by triose/dihydroxyacetone kinase / FAD-AMP lyase (cyclizing): TrAFT101_006757 (36610331), TrAFT101_005690 (36612218), TrAFT101_012051 (36614887).
  1,4-beta-D-Mannan => D-Mannose. 1,4-beta-D-Mannan + (n-1) H2O <=> n D-Mannose (R01332, EC 3.2.1.78). Catalysed by mannan endo-1,4-beta-mannosidase: MAN1 (36609479), TrAFT101_010997 (36619094).
  L-Rhamnofuranose => L-Rhamnono-1,4-lactone. L-Rhamnofuranose + NAD+ <=> L-Rhamnono-1,4-lactone + NADH + H+ (R03942, EC 1.1.1.173). Catalysed by L-rhamnose 1-dehydrogenase: DHG2 (36615895).
  L-Rhamnono-1,4-lactone => L-Rhamnonate. L-Rhamnono-1,4-lactone + H2O <=> L-Rhamnonate (R03772, EC 3.1.1.65). Catalysed by L-rhamnono-1,4-lactonase: TrAFT101_006868 (36608916).
  L-Rhamnonate => 2-Dehydro-3-deoxy-L-rhamnonate. L-Rhamnonate <=> 2-Dehydro-3-deoxy-L-rhamnonate + H2O (R03774, EC 4.2.1.90). Catalysed by L-rhamnonate dehydratase: TrAFT101_001311 (36611689).
  2-Dehydro-3-deoxy-L-rhamnonate => (S)-Lactaldehyde. 2-Dehydro-3-deoxy-L-rhamnonate <=> (S)-Lactaldehyde + Pyruvate (R02261, EC 4.1.2.53). Catalysed by 2-keto-3-deoxy-L-rhamnonate aldolase: TrAFT101_010355 (36617238).
  ADP-mannose => D-Mannose 1-phosphate. ADP-mannose + H2O <=> AMP + D-Mannose 1-phosphate (R02677, EC 3.6.1.21). Catalysed by ADP-sugar diphosphatase: TrAFT101_010833 (36612688).
  D-Sorbitol <=> D-Fructose. D-Sorbitol + NAD+ <=> D-Fructose + NADH + H+ (R00875, EC 1.1.1.14). Catalysed by L-iditol 2-dehydrogenase: TrAFT101_000459 (36607429).
  D-Allose 6-phosphate <=> D-Allulose 6-phosphate (R09030, EC 5.3.1.6). Catalysed by ribose 5-phosphate isomerase B: DERI1 (36618385).
  L-Sorbose => D-Sorbitol. D-Sorbitol + NADP+ <=> L-Sorbose + NADPH + H+ (R07346, EC 1.1.1.289). Catalysed by sorbose reductase: LXR1 (36614803), TrAFT101_001608 (36616097), LXR3_1 (36616259), LXR3_2 (36617378).
  L-Rhamnose => L-Rhamnono-1,4-lactone. L-Rhamnose + NADP+ <=> L-Rhamnono-1,4-lactone + NADPH + H+ (R10788, EC 1.1.1.377, 1.1.1.378). Catalysed by L-rhamnose 1-dehydrogenase: DHG2.
  L-Rhamnose => L-Rhamnono-1,4-lactone. L-Rhamnose + NAD+ <=> L-Rhamnono-1,4-lactone + NADH + H+ (R10995, EC 1.1.1.378). Catalysed by L-rhamnose 1-dehydrogenase: DHG2.
  D-Mannitol 1-phosphate <=> D-Fructose 6-phosphate. D-Mannitol 1-phosphate + NAD+ <=> D-Fructose 6-phosphate + NADH + H+ (R00758, EC 1.1.1.17). Catalysed by mannitol-1-phosphate 5-dehydrogenase: TrAFT101_009570 (36608378).

[Modules complete in this genome]
  GDP-Man biosynthesis, Man => GDP-Man (M01015)
  GDP-Man biosynthesis, Fru-6P => GDP-Man (M01000)
